One subsystem of ecModel (Yeast-Species-GEMs, ec_Lachancea_thermotolerans_GEM), a genome-scale metabolic model of Lachancea thermotolerans: 14 reactions and 13 genes.

1. glutamyl-tRNA synthetase, EC 6.1.1.17
   ATP + L-glutamate + tRNA(Glu) -> AMP + diphosphate + Glu-tRNA(Glu)  (cytoplasm)
   Genes: C5DLH1_LACTC

2. glutamyl-tRNA synthetase, EC 6.1.1.17
   ATP + L-glutamate + tRNA(Glu) -> AMP + diphosphate + Glu-tRNA(Glu)  (mitochondrion)
   Genes: C5DG68_LACTC

3. 5-aminolevulinate synthase (No1)
   H+ [mitochondrion] + L-glycine [mitochondrion] + succinyl-CoA [mitochondrion] + 0.00042215 prot_C5DI86 [cytoplasm] -> 5-aminolevulinate [mitochondrion] + CO2 [mitochondrion] + CoA [mitochondrion]
   Genes: C5DI86_LACTC

4. porphobilinogen synthase (No1)
   2 5-aminolevulinate + 1.7253e-05 prot_C5DGB8 -> H+ + 2 H2O + porphobilinogen  (cytoplasm)
   Genes: C5DGB8_LACTC

5. hydroxymethylbilane synthase, EC 2.5.1.61
   H2O + 4 porphobilinogen -> 4 ammonium + preuroporphyrinogen  (cytoplasm)
   Genes: C5DI89_LACTC

6. uroporphyrinogen-III synthase, EC 4.2.1.75
   preuroporphyrinogen -> H2O + uroporphyrinogen III  (cytoplasm)
   Genes: C5DF66_LACTC

7. uroporphyrinogen methyltransferase, EC 2.1.1.107
   2 S-adenosyl-L-methionine + uroporphyrinogen III -> H+ + precorrin-2 + 2 S-adenosyl-L-homocysteine  (cytoplasm)
   Genes: C5DJK7_LACTC

8. sirohydrochlorin dehydrogenase, EC 1.3.1.76, 4.99.1.4
   NAD + precorrin-2 -> H+ + NADH + sirohydrochlorin  (cytoplasm)
   Genes: C5E2Q3_LACTC

9. sirohydrochlorin ferrochetalase, EC 1.3.1.76, 4.99.1.4
   iron(2+) + sirohydrochlorin -> 3 H+ + siroheme  (cytoplasm)
   Genes: C5E2Q3_LACTC

10. uroporphyrinogen decarboxylase (uroporphyrinogen III) (No1)
   4 H+ + uroporphyrinogen III + 0.00087627 prot_C5DDZ3 -> 4 CO2 + coproporphyrinogen III  (cytoplasm)
   Genes: C5DDZ3_LACTC

11. coproporphyrinogen oxidase (O2 required), EC 1.3.3.3
   coproporphyrinogen III + 2 H+ + oxygen -> 2 CO2 + 2 H2O + protoporphyrinogen  (cytoplasm)
   Genes: C5DE89_LACTC

12. protoporphyrinogen oxidase (No1)
   3 oxygen [mitochondrion] + 2 protoporphyrinogen [mitochondrion] + 4.6296e-05 prot_C5DJ61 [cytoplasm] -> 6 H2O [mitochondrion] + 2 protoporphyrin [mitochondrion]
   Genes: C5DJ61_LACTC

13. ferrochelatase (No1)
   iron(2+) [mitochondrion] + protoporphyrin [mitochondrion] + 0.00092593 prot_C5DNA4 [cytoplasm] -> ferroheme b [mitochondrion] + 2 H+ [mitochondrion]
   Genes: C5DNA4_LACTC

14. Heme O synthase (No1)
   farnesyl diphosphate [mitochondrion] + ferroheme b [mitochondrion] + H2O [mitochondrion] + 8.4175e-05 prot_C5DF41 [cytoplasm] -> diphosphate [mitochondrion] + heme o [mitochondrion]
   Genes: C5DF41_LACTC

Genes: C5DE89_LACTC, C5DLH1_LACTC, C5DG68_LACTC, C5DI89_LACTC, C5E2Q3_LACTC, C5DJK7_LACTC, C5DF66_LACTC, C5DI86_LACTC, C5DNA4_LACTC, C5DF41_LACTC, C5DGB8_LACTC, C5DJ61_LACTC, C5DDZ3_LACTC

Subsystem: Porphyrin and chlorophyll metabolism